Pathway: Homologous recombination - Rhodopirellula baltica
KEGG pathway rba03440
Organism: Rhodopirellula baltica (Prokaryotes > Bacteria > Planctomycetota > Rhodopirellula)
Derived from the reference map by orthology, which does not show that the pathway is active here.
Class: Genetic Information Processing > Replication and repair

Homologous recombination (HR) is essential for the accurate repair of DNA double-strand breaks (DSBs), potentially lethal lesions. HR takes place in the late S-G2 phase of the cell cycle and involves the generation of a single-stranded region of DNA, followed by strand invasion, formation of a Holliday junction, DNA synthesis using the intact strand as a template, branch migration and resolution. It is investigated that RecA/Rad51 family proteins play a central role. The breast cancer susceptibility protein Brca2 and the RecQ helicase BLM (Bloom syndrome mutated) are tumor suppressors that maintain genome integrity, at least in part, through HR.

Genes
recJ (RB8726): single-strand DNA-specific exonuclease [K07462; EC 3.1.-.-]
ssb (RB9917): single-strand binding protein [K03111]
recO (RB4591): probable DNA repair protein recO [K03584]
recR (RB6492): recombinant protein RecR [K06187]
recA (RB11863): RecA protein (Recombinase A) [K03553]
polA (RB12799): DNA polymerase I [K02335; EC 2.7.7.7]
ruvA (RB4610): probable holliday junction DNA helicase ruvA [K03550]
ruvB (RB6959): holliday junction DNA helicase RuvB [K03551; EC 5.6.2.4]
ruvC (RB4673): crossover junction endodeoxyribonuclease ruvC [K01159; EC 3.1.21.10]
recG (RB1046): ATP-dependent DNA helicase RecG [K03655; EC 5.6.2.4]
dnaE (RB3103): DNA polymerase III alpha subunit [K02337; EC 2.7.7.7]
dnaN (RB10108): DNA polymerase III, beta chain [K02338; EC 2.7.7.7]
dnaX (RB6494): DNA polymerase III gamma and tau subunits [K02343; EC 2.7.7.7]
RB2871: hypothetical protein [K02340; EC 2.7.7.7]
holB (RB10816): DNA polymerase III, tau/gamma subunit [K02341; EC 2.7.7.7]
dnaQ (RB12116): probable DNA polymerase III polC-type [K02342; EC 2.7.7.7]
priA (RB8418): primosomal protein N [K04066; EC 5.6.2.4]
